Organism: Apolygus lucorum. Proteins placed by automatic annotation (unreviewed entries).

Sub-pathway: D-ribulose 5-phosphate from D-glucose 6-phosphate (oxidative stage)
Step 3 of 3: phosphogluconate dehydrogenase (NADP(+)-dependent, decarboxylating) (EC 1.1.1.44). Genes: GE061_008199 (A0A6A4J3V2)
  6-phospho-D-gluconate + NADP(+) = D-ribulose 5-phosphate + CO2 + NADPH [RHEA:10116]

Pathway: pentose phosphate pathway (carbohydrate degradation) in Apolygus lucorum.
